A KEGG organism pathway
Organism: Streptomyces cinereoruber (Prokaryotes > Bacteria > Actinomycetota > Streptomyces)
Genes are placed on KEGG's reference pathway by orthology. The organism may not use every step.

Reactions:
Squalene <=> Diploptene (R07322, EC 5.4.99.17). Catalysed by squalene-hopene/tetraprenyl-beta-curcumene cyclase: shc (CP977_28910), CP977_10960.
Squalene => Diplopterol. Squalene + H2O <=> Diplopterol (R07323, EC 4.2.1.129). Catalysed by squalene-hopene/tetraprenyl-beta-curcumene cyclase: shc, CP977_10960.
trans,trans-Farnesyl diphosphate => Pentalenene. trans,trans-Farnesyl diphosphate <=> Pentalenene + Diphosphate (R02305, EC 4.2.3.7). Catalysed by pentalenene synthase: CP977_32300.
trans,trans-Farnesyl diphosphate => (1E,4S,5E,7R)-Germacra-1(10),5-dien-11-ol. trans,trans-Farnesyl diphosphate + H2O <=> (1E,4S,5E,7R)-Germacra-1(10),5-dien-11-ol + Diphosphate (R07647, EC 4.2.3.22). Catalysed by germacradienol/geosmin synthase: CP977_03065.
(1E,4S,5E,7R)-Germacra-1(10),5-dien-11-ol => Geosmin. (1E,4S,5E,7R)-Germacra-1(10),5-dien-11-ol + H2O <=> Geosmin + Acetone (R09487, EC 4.1.99.16). Catalysed by germacradienol/geosmin synthase: CP977_03065.
trans,trans-Farnesyl diphosphate => (-)-Germacrene D. trans,trans-Farnesyl diphosphate <=> (-)-Germacrene D + Diphosphate (R07648, EC 4.2.3.75). Catalysed by germacradienol/geosmin synthase: CP977_03065.

The pathway described above: Sesquiterpenoid and triterpenoid biosynthesis - Streptomyces cinereoruber
KEGG pathway scin00909
Class: Metabolism > Metabolism of terpenoids and polyketides
